Path2Models BMID000000141476: Fatty acid degradation
Organism: cyanobacterium UCYN-A
2 reactions and 4 genes.
The model assigns no subsystems; reactions are grouped by the KEGG pathway of their KEGG reaction, so a group may be only a fragment of its pathway. Arrows are two-way because the pipeline did not curate directions.

reaction | equation | compartment | EC | gene rule | PMID
Aldehyde:NAD+ oxidoreductase | H2O + aldehyde + NAD(+) <=> 2 H(+) + NADH(2-) + fatty acid anion | intracellular | 1.2.1.3, 1.2.1.5 | UCYN_10920 or MetaCyc_GI71_1060_MONOMER | -
Palmitate:CoA ligase (AMP-forming) | diphosphate(3-) + AMP + palmitoyl-CoA <=> palmitate + CoA + ATP | intracellular | 6.2.1.12, 6.2.1.3 | UCYN_01980 or MetaCyc_GI71_1216_MONOMER | -